GMP biosynthesis in Pseudozyma hubeiensis SY62

Class: Purine metabolism. Proteins placed by automatic annotation (unreviewed entries).

Sub-pathway: GMP from XMP (L-Gln route)
Step 1 of 1: GMP synthase (glutamine-hydrolyzing) (EC 6.3.5.2). Genes: PHSY_007348 (R9PNP2)
  XMP + L-glutamine + ATP + H2O = GMP + L-glutamate + AMP + diphosphate + 2 H(+) [RHEA:11680]
